L-arginine biosynthesis in Rhodamnia argentea

Class: Amino-acid biosynthesis. Proteins placed by automatic annotation (unreviewed entries).

Sub-pathway: N(2)-acetyl-L-ornithine from L-glutamate
Step 1 of 4: amino-acid N-acetyltransferase (EC 2.3.1.1). Genes: LOC115742118 (A0A8B8PBU5)
  L-glutamate + acetyl-CoA = N-acetyl-L-glutamate + CoA + H(+) [RHEA:24292]
Step 1 of 4: amino-acid N-acetyltransferase (EC 2.3.1.1); glutamate N-acetyltransferase (EC 2.3.1.35). Genes: LOC115749768 (A0A8B8Q669)
  L-glutamate + acetyl-CoA = N-acetyl-L-glutamate + CoA + H(+) [RHEA:24292]
  N(2)-acetyl-L-ornithine + L-glutamate = N-acetyl-L-glutamate + L-ornithine [RHEA:15349]
Step 3 of 4: N-acetyl-gamma-glutamyl-phosphate reductase (EC 1.2.1.38). Genes: LOC115735682 (A0A8B8NKA4)
  N-acetyl-L-glutamate 5-semialdehyde + phosphate + NADP(+) = N-acetyl-L-glutamyl 5-phosphate + NADPH + H(+) [RHEA:21588]
Step 4 of 4: acetylornithine transaminase (EC 2.6.1.11). Genes: LOC115739041 (A0A8B8NZ01)
  N(2)-acetyl-L-ornithine + 2-oxoglutarate = N-acetyl-L-glutamate 5-semialdehyde + L-glutamate [RHEA:18049]

Not placed at a step:
Other members. Genes: LOC115749461 (A0A8B8Q4W3)
